Cytoskeleton organisation > actin and tubulin folding > CCT chaperonin folding complex > subunit eta (CCT7)
Salvia bowleyana, MapMan bin assignment (PLAZA 5.0)

Identifier: 20.3.1.7
Parent bin: Cytoskeleton organisation > actin and tubulin folding > CCT chaperonin folding complex

Genes assigned to this bin (2):
- SalBow8G4259
- SalBow8G4293
